Flp/Tad pili in Methylophilus TWE2

Genome GCF_001183865.1 (Betaproteobacteria); 8 of 12 orthologous groups present.

- CpaA, Flp/Tad pilus assembly peptidase CpaA/TadV (COG4960): ACJ67_RS05430 (WP_049638197.1, 193 aa)
- CpaB, Flp/Tad pilus assembly protein CpaB/RcpC (COG3745): ACJ67_RS05485 (WP_049638206.1, 340 aa)
- CpaC, Flp/Tad pilus assembly secretin CpaC/RcpA (COG4964): ACJ67_RS05445 (WP_049638200.1, 777 aa)
- CpaF, Flp/Tad pilus assembly ATPase CpaF/TadA (COG4962): ACJ67_RS05465 (WP_053092886.1, 461 aa)
- TadB, Flp/Tad pilus assembly platform protein TadB (COG4965): ACJ67_RS05470 (WP_049638204.1, 315 aa)
- TadC, Flp/Tad pilus assembly platform protein TadC (COG2064): ACJ67_RS05475 (WP_049638205.1, 286 aa)
- TadD, Flp/Tad pilus assembly pilotin TadD, contains TPR repeats (COG5010): ACJ67_RS04295 (WP_231587254.1, 568 aa), ACJ67_RS08990 (WP_197080593.1, 2496 aa), ACJ67_RS12800 (WP_049639400.1, 315 aa), ACJ67_RS13910 (WP_049639577.1, 1331 aa)
- TadE, Flp/Tad pilus assembly protein TadE/TadG (TadG includes C-terminal von Willebrand factor A (vWFA) domain) (COG4961): ACJ67_RS05490 (WP_156171649.1, 514 aa)
Not found in this genome: CpaE (COG4963), Flp (COG3847), RcpB (COG6008), TadF (COG6007)
